MapMan bin: Cell wall organisation > hemicellulose > arabinogalactan > biosynthesis > beta-1,6-glucuronosyltransferase
Species: Phyllostachys edulis
Database: MapMan bin assignment (PLAZA 5.0)
Identifier: 21.2.5.1.3
Parent bin: Cell wall organisation > hemicellulose > arabinogalactan > biosynthesis

Genes assigned to this bin (2):
- PH02Gene11929
- PH02Gene33446
